Guanine degradation in Cystobacter fuscus DSM 2262

Class: Purine metabolism. Proteins placed by automatic annotation (unreviewed entries).

Sub-pathway: xanthine from guanine
Step 1 of 1: guanine deaminase (EC 3.5.4.3). Genes: D187_008286 (S9NU75)
  guanine + H2O + H(+) = xanthine + NH4(+) [RHEA:14665]
